EMBL GEMs Devosia lucknowensis L15: PHAs Metabolism
Organism: Devosia lucknowensis L15
10 reactions and 1 gene.
The model file names no subsystems; reactions are grouped by the subsystem or pathway that their identifiers have in BiGG, VMH, KEGG or MetaCyc, so a group may be only a fragment of its pathway.

1. 3 Hydroxyacyl ACPCoA Transacylase
   (R)-3-Hydroxydecanoyl-[acyl-carrier protein] + CoA <=> Acyl carrier protein + (R)-Hydroxydecanoyl-CoA  (cytosol)

2. 3 Hydroxyacyl ACPCoA Transacylase
   (R)-3-Hydroxydodecanoyl-[acyl-carrier protein] + CoA <=> Acyl carrier protein + (R)-3-Hydroxydodecanoyl-CoA  (cytosol)

3. 3 Hydroxyacyl ACPCoA Transacylase
   (R)-3-Hydroxytetradecanoyl-[acyl-carrier protein] + CoA <=> Acyl carrier protein + (R)-3-hydroxytetradecanoyl-coa  (cytosol)

4. 3 Hydroxyacyl ACPCoA Transacylase
   (R)-3-Hydroxyhexanoyl-[acyl-carrier protein] + CoA <=> Acyl carrier protein + (R)-Hydroxyhexanoyl-CoA  (cytosol)

5. 3 Hydroxyacyl ACPCoA Transacylase
   (R)-3-Hydroxyoctanoyl-[acyl-carrier protein] + CoA <=> Acyl carrier protein + (R)-Hydroxyoctanoyl-CoA  (cytosol)

6. 3R  3 Hydroxyacyl CoANADP oxidoreductase, EC 1.1.1.36
   3-Oxooctanoyl-CoA + H+ + NADPH <=> NADP+ + (R)-Hydroxyoctanoyl-CoA  (cytosol)
   Genes: WP_086469087.1

7. 3R  3 Hydroxyacyl CoANADP oxidoreductase, EC 1.1.1.36
   3-Oxohexanoyl-CoA + H+ + NADPH <=> NADP+ + (R)-Hydroxyhexanoyl-CoA  (cytosol)
   Genes: WP_086469087.1

8. 3R  3 Hydroxyacyl CoANADP oxidoreductase, EC 1.1.1.36
   3-Oxotetradecanoyl-CoA + H+ + NADPH <=> NADP+ + (R)-3-hydroxytetradecanoyl-coa  (cytosol)
   Genes: WP_086469087.1

9. R  Hydroxyacyl CoANADP oxidoreductase
   3-Oxododecanoyl-CoA + H+ + NADPH <=> NADP+ + (R)-3-Hydroxydodecanoyl-CoA  (cytosol)
   Genes: WP_086469087.1

10. 3R  3 Hydroxyacyl CoANADP oxidoreductase, EC 1.1.1.36
   3-Oxodecanoyl-CoA + H+ + NADPH <=> NADP+ + (R)-Hydroxydecanoyl-CoA  (cytosol)
   Genes: WP_086469087.1